# Valine, leucine and isoleucine biosynthesis - Pyrodictium abyssi
KEGG pathway pabi00290
Organism: Pyrodictium abyssi (Prokaryotes > Archaea > Thermoproteota > Pyrodictium)
The steps and any description are KEGG's general ones. This genome's genes are matched to them by orthology.
Class: Metabolism > Amino acid metabolism

[Leucine biosynthesis, 2-oxoisovalerate => 2-oxoisocaproate (module M00432, complete in this genome)]
Step 1: 3-Methyl-2-oxobutanoic acid + Acetyl-CoA => alpha-Isopropylmalate. alpha-Isopropylmalate + CoA <=> Acetyl-CoA + 3-Methyl-2-oxobutanoic acid + H2O (R01213, EC 2.3.3.13). Catalysed by 2-isopropylmalate synthase: cimA (PABY_04710), lysS_2 (PABY_19090), PABY_22900.
Step 2: alpha-Isopropylmalate <=> (2R,3S)-3-Isopropylmalate. alpha-Isopropylmalate <=> 2-Isopropylmaleate + H2O (R03968, EC 4.2.1.33). Catalysed by 3-isopropylmalate/(R)-2-methylmalate dehydratase large subunit: leuC (PABY_15320), PABY_22880; 3-isopropylmalate/(R)-2-methylmalate dehydratase small subunit: PABY_15310, leuD (PABY_22960). Then: (2R,3S)-3-Isopropylmalate <=> 2-Isopropylmaleate + H2O (R04001, EC 4.2.1.33). Catalysed by 3-isopropylmalate/(R)-2-methylmalate dehydratase large subunit: leuC, PABY_22880; 3-isopropylmalate/(R)-2-methylmalate dehydratase small subunit: PABY_15310, leuD.
Step 3: (2R,3S)-3-Isopropylmalate => 4-Methyl-2-oxopentanoate. (2R,3S)-3-Isopropylmalate + NAD+ <=> (2S)-2-Isopropyl-3-oxosuccinate + NADH + H+ (R04426, EC 1.1.1.85). Catalysed by 3-isopropylmalate dehydrogenase: PABY_22890. Then: 4-Methyl-2-oxopentanoate + CO2 <=> (2S)-2-Isopropyl-3-oxosuccinate (R01652). Non-enzymatic.

[Valine/isoleucine biosynthesis, pyruvate => valine / 2-oxobutanoate => isoleucine (module M00019, partly present)]
Step 1: Pyruvate => (S)-2-Acetolactate. (S)-2-Acetolactate + CO2 <=> 2 Pyruvate (R00226, EC 2.2.1.6). Catalysed by acetolactate synthase I/II/III large subunit: ilvB (PABY_22920); acetolactate synthase II small subunit: PABY_22930.
Step 2: (S)-2-Acetolactate <=> 3-Hydroxy-3-methyl-2-oxobutanoic acid (R05071, EC 1.1.1.86). Catalysed by ketol-acid reductoisomerase: ilvC (PABY_22940).
Step 3: 3-Hydroxy-3-methyl-2-oxobutanoic acid <=> (R)-2,3-Dihydroxy-3-methylbutanoate. (R)-2,3-Dihydroxy-3-methylbutanoate + NADP+ <=> 3-Hydroxy-3-methyl-2-oxobutanoic acid + NADPH + H+ (R04440, EC 1.1.1.86). Catalysed by ketol-acid reductoisomerase: ilvC.
* Alternative to steps 2-3: (S)-2-Acetolactate => (R)-2,3-Dihydroxy-3-methylbutanoate. (R)-2,3-Dihydroxy-3-methylbutanoate + NADP+ <=> (S)-2-Acetolactate + NADPH + H+ (R04439, EC 1.1.1.86). Catalysed by ketol-acid reductoisomerase: ilvC.
Step 4: (R)-2,3-Dihydroxy-3-methylbutanoate => 3-Methyl-2-oxobutanoic acid. (R)-2,3-Dihydroxy-3-methylbutanoate <=> 3-Methyl-2-oxobutanoic acid + H2O (R04441, EC 4.2.1.9). Catalysed by dihydroxy-acid dehydratase: ilvD (PABY_22950).
Step 5: 3-Methyl-2-oxobutanoic acid => L-Valine. Reaction R01214. No gene is listed for this step.
Step 6: New starting compound: 2-Oxobutanoate => (S)-2-Aceto-2-hydroxybutanoate. Pyruvate + 2-Oxobutanoate <=> (S)-2-Aceto-2-hydroxybutanoate + CO2 (R08648, EC 2.2.1.6). Catalysed by acetolactate synthase I/II/III large subunit: ilvB; acetolactate synthase II small subunit: PABY_22930.
Step 7: (S)-2-Aceto-2-hydroxybutanoate <=> (R)-3-Hydroxy-3-methyl-2-oxopentanoate (R05069, EC 1.1.1.86). Catalysed by ketol-acid reductoisomerase: ilvC.
Step 8: (R)-3-Hydroxy-3-methyl-2-oxopentanoate <=> (R)-2,3-Dihydroxy-3-methylpentanoate. (R)-2,3-Dihydroxy-3-methylpentanoate + NADP+ <=> (R)-3-Hydroxy-3-methyl-2-oxopentanoate + NADPH + H+ (R05068, EC 1.1.1.86). Catalysed by ketol-acid reductoisomerase: ilvC.
Step 9: (R)-2,3-Dihydroxy-3-methylpentanoate => (S)-3-Methyl-2-oxopentanoic acid. (R)-2,3-Dihydroxy-3-methylpentanoate <=> (S)-3-Methyl-2-oxopentanoic acid + H2O (R05070, EC 4.2.1.9). Catalysed by dihydroxy-acid dehydratase: ilvD.
Step 10: (S)-3-Methyl-2-oxopentanoic acid => L-Isoleucine. Reaction R02199. No gene is listed for this step.

[Isoleucine biosynthesis, pyruvate => 2-oxobutanoate (module M00535, partly present)]
Step 1: Pyruvate => (R)-2-Methylmalate. Reaction R07399. No gene is listed for this step.
Step 2: (R)-2-Methylmalate => 2-Methylmaleate. (R)-2-Methylmalate <=> 2-Methylmaleate + H2O (R03896, EC 4.2.1.35). Catalysed by 3-isopropylmalate/(R)-2-methylmalate dehydratase large subunit: leuC, PABY_22880; 3-isopropylmalate/(R)-2-methylmalate dehydratase small subunit: PABY_15310, leuD.
Step 3: 2-Methylmaleate => D-erythro-3-Methylmalate. 2-Methylmaleate + H2O <=> D-erythro-3-Methylmalate (R03898, EC 4.2.1.35). Catalysed by 3-isopropylmalate/(R)-2-methylmalate dehydratase large subunit: leuC, PABY_22880; 3-isopropylmalate/(R)-2-methylmalate dehydratase small subunit: PABY_15310, leuD.
Step 4: D-erythro-3-Methylmalate => 2-Oxobutanoate. 2-Oxobutanoate + CO2 + NADH + H+ <=> D-erythro-3-Methylmalate + NAD+ (R00994, EC 1.1.1.85). Catalysed by 3-isopropylmalate dehydrogenase: PABY_22890.

[Compounds on the reference map, across all species]
Pyruvate; Acetyl-CoA; 2-Oxobutanoate; L-Leucine; 3-Methyl-2-oxobutanoic acid; L-Valine; L-Threonine; 4-Methyl-2-oxopentanoate; L-Isoleucine; (S)-3-Methyl-2-oxopentanoic acid; 2-Methylmaleate; alpha-Isopropylmalate; (R)-2-Methylmalate; 2-Isopropylmaleate; 3-Hydroxy-3-methyl-2-oxobutanoic acid; (2S)-2-Isopropyl-3-oxosuccinate; (R)-2,3-Dihydroxy-3-methylbutanoate; (2R,3S)-3-Isopropylmalate; (S)-2-Aceto-2-hydroxybutanoate; (R)-2,3-Dihydroxy-3-methylpentanoate; (S)-2-Acetolactate; D-erythro-3-Methylmalate; (R)-3-Hydroxy-3-methyl-2-oxopentanoate

[Modules complete in this genome]
* Leucine biosynthesis, 2-oxoisovalerate => 2-oxoisocaproate (M00432)

[Related pathways]
* Glycine, serine and threonine metabolism; Valine, leucine and isoleucine degradation; Pyruvate metabolism
